ABC transporters - Glaesserella sp. 15-184
KEGG pathway gle02010
Organism: Glaesserella sp. 15-184 (Prokaryotes > Bacteria > other Gammaproteobacteria > Glaesserella)
Derived from the reference map by orthology, which does not show that the pathway is active here.
Only part of this genome's gene assignments is listed here.
Class: Environmental Information Processing > Membrane transport

Interactions and regulation (reference wiring, genes placed by orthology):
  Capsular polysaccharide is linked to CJD39_07405 [kpsT] (relation type not given).
  Lipopolysaccharide is linked to the complex of CJD39_11255 [wzt] + CJD39_11250 [wzm] (relation type not given).
  L-Arginine is linked to the complex of CJD39_06205 [artP] + artM (relation type not given).
  Spermidine/Putrescine is linked to the complex of CJD39_01430 [potA] + CJD39_10850 [potD] (relation type not given).
  Thiamine is linked to thiQ (relation type not given).
  Fe3+ is linked to fbpC/CJD39_00970 [afuC] (relation type not given).
  Molybdate is linked to the complex of CJD39_04845 [modC] + modB (relation type not given).
  L-Cystine is linked to CJD39_10605 [tcyC] (relation type not given).
  Lipoprotein is linked to lolD (relation type not given).
  Lipopolysaccharide is linked to the complex of lptB + lptF (relation type not given).
  Heme is linked to the complex of CJD39_05910 [ccmA] + ccmB (relation type not given).
  Maltose/Maltodextrin is linked to CJD39_07310 [malE] (relation type not given).
  L-Valine/L-Leucine/L-Isoleucine is linked to CJD39_03585 [livK]/CJD39_05405 [livK] (relation type not given).
  D-Methionine is linked to the complex of metN + CJD39_05485 [metI] + metQ (relation type not given).
  Oligopeptide is linked to oppD (relation type not given).
  Dipeptide/Heme/5-Aminolevulinate is linked to the complex of dppF + CJD39_06225 [dppB] (relation type not given).
  Phospholipid is linked to the complex of CJD39_11155 [mlaC] + mlaD (relation type not given).
  Fe(III)hydroxamate is linked to the complex of CJD39_10520 [fhuB] + CJD39_10530 [fhuC] (relation type not given).
  Zinc cation is linked to CJD39_03920 [znuC] (relation type not given).
  Fe2+/Manganese is linked to CJD39_06750 [sitB] (relation type not given).
  Methyl beta-D-galactoside is linked to the complex of CJD39_03640 [mglA] + CJD39_03635 [mglB] (relation type not given).
  AI-2/D-Ribose/D-Xylose is linked to the complex of CJD39_09170 [rbsA] + CJD39_09180 [rbsB] (relation type not given).

Genes:
  CJD39_03585: amino acid ABC transporter [K01999]
  CJD39_05405: amino acid ABC transporter [K01999]
  CJD39_00970: ABC transporter [K02010; EC 7.2.2.7]
  fbpC (CJD39_03685): ABC transporter ATP-binding protein [K02010; EC 7.2.2.7]
  CJD39_04845: molybdenum ABC transporter ATP-binding protein [K02017; EC 7.3.2.5]
  modB (CJD39_04840): molybdate transport system permease protein [K02018]
  thiQ (CJD39_10190): thiamine ABC transporter ATP-binding protein [K02062; EC 7.6.2.15]
  mlaD (CJD39_11150): phospholipid/cholesterol/gamma-HCH transport system substrate-binding protein [K02067]
  metN (CJD39_05490): D-methionine transport system ATP-binding protein [K02071]
  CJD39_05485: methionine ABC transporter permease [K02072]
  metQ (CJD39_05470): D-methionine transport system substrate-binding protein [K02073]
  metQ (CJD39_05475): D-methionine transport system substrate-binding protein [K02073]
  metQ (CJD39_05480): D-methionine transport system substrate-binding protein [K02073]
  CJD39_05910: heme ABC transporter ATP-binding protein CcmA [K02193; EC 7.6.2.5]
  ccmB (CJD39_05905): heme exporter protein B [K02194]
  ccmD (CJD39_05895): heme exporter protein D [K02196]
  CJD39_09165: D-ribose pyranase [K06726; EC 5.4.99.62]
  lptB (CJD39_01785): LPS export ABC transporter ATP-binding protein [K06861; EC 7.5.2.5]
  lptF (CJD39_00955): lipopolysaccharide export system permease protein [K07091]
  CJD39_11155: phospholipid-binding protein MlaC [K07323]
  CJD39_07405: ATP-binding protein [K09689; EC 7.6.2.12]
  CJD39_11250: ABC transporter [K09690]
  CJD39_11255: teichoic acid ABC transporter ATP-binding protein [K09691; EC 7.5.2.14]
  lolD (CJD39_06300): lipoprotein-releasing system ATP-binding protein [K09810; EC 7.6.2.-]
  CJD39_10220: cell division protein FtsX [K09811]
  ftsE (CJD39_10225): cell division transport system ATP-binding protein [K09812]
  CJD39_03920: zinc ABC transporter ATP-binding protein ZnuC [K09817; EC 7.2.2.20]
  artM (CJD39_06190): arginine transport system permease protein [K09998]
  CJD39_06205: arginine ABC transporter ATP-binding protein ArtP [K10000; EC 7.4.2.1]
  CJD39_10605: polar amino acid ABC transporter ATP-binding protein [K10010; EC 7.4.2.1]
  CJD39_07310: maltose/maltodextrin ABC transporter substrate-binding protein MalE [K10108]
  CJD39_09180: ribose ABC transporter substrate-binding protein RbsB [K10439]
  CJD39_09170: ribose ABC transporter ATP-binding protein RbsA [K10441; EC 7.5.2.7]
  CJD39_03635: galactose/glucose ABC transporter substrate-binding protein MglB [K10540]
  CJD39_03640: galactose/methyl galactoside ABC transporter ATP-binding protein MglA [K10542; EC 7.5.2.11]
  CJD39_10530: iron-hydroxamate transporter ATP-binding subunit [K10829; EC 7.2.2.16]
  CJD39_10850: spermidine/putrescine ABC transporter substrate-binding protein [K11069]
  CJD39_01430: spermidine/putrescine ABC transporter ATP-binding protein PotA [K11072; EC 7.6.2.11]
  CJD39_04870: lipid ABC transporter permease/ATP-binding protein [K11085; EC 7.5.2.6]
  CJD39_06750: manganese transporter [K11607]
  CJD39_06225: peptide ABC transporter permease [K12369]
  dppF (CJD39_06210): dipeptide transport system ATP-binding protein [K12372]
  oppD (CJD39_01470): oligopeptide transport system ATP-binding protein [K15583]
  CJD39_02190: cysteine/glutathione ABC transporter ATP-binding protein/permease CydC [K16012]
  CJD39_02315: peptide ABC transporter ATP-binding protein [K19229]
  CJD39_05875: peptide ABC transporter ATP-binding protein [K19230]
  CJD39_10520: Fe(3+)-hydroxamate ABC transporter permease FhuB [K23228]
